A KEGG organism pathway
Organism: Gilliamella apicola (Prokaryotes > Bacteria > other Gammaproteobacteria > Gilliamella)
Derived from the reference map by orthology, which does not show that the pathway is active here.

Reactions:
* L-Aspartate => 4-Phospho-L-aspartate. ATP + L-Aspartate <=> ADP + 4-Phospho-L-aspartate (R00480, EC 2.7.2.4). Catalysed by aspartate kinase: GAPWK_2063; bifunctional aspartokinase / homoserine dehydrogenase 1: GAPWK_0468.
* Sulfate => Adenylyl sulfate. ATP + Sulfate <=> Diphosphate + Adenylyl sulfate (R00529, EC 2.7.7.4). Catalysed by sulfate adenylyltransferase: GAPWK_2647.
* Pyruvate + L-Aspartate 4-semialdehyde => (2S,4S)-4-Hydroxy-2,3,4,5-tetrahydrodipicolinate. L-Aspartate 4-semialdehyde + Pyruvate <=> (2S,4S)-4-Hydroxy-2,3,4,5-tetrahydrodipicolinate + H2O (R10147, EC 4.3.3.7). Catalysed by 4-hydroxy-tetrahydrodipicolinate synthase: GAPWK_1685.
* (2S,4S)-4-Hydroxy-2,3,4,5-tetrahydrodipicolinate => 2,3,4,5-Tetrahydrodipicolinate. 2,3,4,5-Tetrahydrodipicolinate + NAD+ + H2O <=> (2S,4S)-4-Hydroxy-2,3,4,5-tetrahydrodipicolinate + NADH + H+ (R04198, EC 1.17.1.8). Catalysed by 4-hydroxy-tetrahydrodipicolinate reductase: GAPWK_1053.
* (2S,4S)-4-Hydroxy-2,3,4,5-tetrahydrodipicolinate => 2,3,4,5-Tetrahydrodipicolinate. 2,3,4,5-Tetrahydrodipicolinate + NADP+ + H2O <=> (2S,4S)-4-Hydroxy-2,3,4,5-tetrahydrodipicolinate + NADPH + H+ (R04199, EC 1.17.1.8). Catalysed by 4-hydroxy-tetrahydrodipicolinate reductase: GAPWK_1053.

Other genes on the map:
* GAPWK_2744: Aspartate-semialdehyde dehydrogenase [K00133; EC 1.2.1.11]

Name of this pathway: Monobactam biosynthesis - Gilliamella apicola
KEGG pathway gap00261
Class: Metabolism > Biosynthesis of other secondary metabolites

Monobactams are beta-lactam antibiotics containing a monocyclic beta-lactam nucleus, which is structurally different from penicillin and cephalosporin core structures with another fused ring. This diagram shows biosynthesis of nocardicin A, a naturally occurring monobactam, via the pentapeptide formed by condensation of L-4-hydroxyphenylglycine (L-pHPG), L-arginine and L-serine. Other naturally occurring monobactams are also shown but the biosynthetic pathway is not yet fully characterized. Sulfazecin and other 3-aminomonobactamic acid derivatives are derived from serine or threonine, and tabtoxinine-beta-lactam is a phytotoxin. Aztreonam, a synthetic monobactam originally isolated as SQ 26,180 from Chromobacterium violaceum, is the first clinically used monobactam.
